Organism: Cucumis melo
Source: PlantRegMap
Method: promoter scan with the factor's binding motif, no further support

Genes with the motif in their promoter (1025):
MELO3C000050, MELO3C000067, MELO3C000120, MELO3C000124, MELO3C000145, MELO3C000378, MELO3C000489, MELO3C000545, MELO3C000610, MELO3C000824, MELO3C000879, MELO3C000985, MELO3C000989, MELO3C001352, MELO3C001745, MELO3C001758, MELO3C001924, MELO3C001940, MELO3C001945, MELO3C001994, MELO3C002005, MELO3C002050, MELO3C002054, MELO3C002059, MELO3C002104,
MELO3C002140, MELO3C002167, MELO3C002178, MELO3C002214, MELO3C002243, MELO3C002252, MELO3C002266, MELO3C002413, MELO3C002458, MELO3C002621, MELO3C002634, MELO3C002636, MELO3C002637, MELO3C002660, MELO3C002705, MELO3C002757, MELO3C002771, MELO3C002775, MELO3C002819, MELO3C002830, MELO3C002849, MELO3C002855, MELO3C002934, MELO3C002947, MELO3C002953,
MELO3C002984, MELO3C002998, MELO3C003018, MELO3C003063, MELO3C003087, MELO3C003109, MELO3C003151, MELO3C003152, MELO3C003164, MELO3C003177, MELO3C003199, MELO3C003247, MELO3C003282, MELO3C003297, MELO3C003300, MELO3C003310, MELO3C003344, MELO3C003350, MELO3C003367, MELO3C003374, MELO3C003399, MELO3C003406, MELO3C003423, MELO3C003439, MELO3C003457,
MELO3C003538, MELO3C003570, MELO3C003582, MELO3C003592, MELO3C003635, MELO3C003672, MELO3C003717, MELO3C003740, MELO3C003763, MELO3C003778, MELO3C003781, MELO3C003792, MELO3C003799, MELO3C003811, MELO3C003816, MELO3C003846, MELO3C003895, MELO3C003906, MELO3C003938, MELO3C003943, MELO3C003975, MELO3C003979, MELO3C003999, MELO3C004000, MELO3C004018,
MELO3C004043, MELO3C004045, MELO3C004055, MELO3C004057, MELO3C004072, MELO3C004126, MELO3C004169, MELO3C004184, MELO3C004256, MELO3C004265, MELO3C004274, MELO3C004357, MELO3C004366, MELO3C004379, MELO3C004445, MELO3C004457, MELO3C004460, MELO3C004463, MELO3C004483, MELO3C004494, MELO3C004521, MELO3C004551, MELO3C004575, MELO3C004578, MELO3C004582,
MELO3C004618, MELO3C004651, MELO3C004733, MELO3C004848, MELO3C004877, MELO3C004966, MELO3C004969, MELO3C004998, MELO3C005007, MELO3C005017, MELO3C005077, MELO3C005081, MELO3C005112, MELO3C005228, MELO3C005266, MELO3C005275, MELO3C005286, MELO3C005364, MELO3C005424, MELO3C005428, MELO3C005436, MELO3C005486, MELO3C005521, MELO3C005535, MELO3C005538,
MELO3C005574, MELO3C005617, MELO3C005629, MELO3C005640, MELO3C005650, MELO3C005651, MELO3C005653, MELO3C005655, MELO3C005705, MELO3C005709, MELO3C005714, MELO3C005726, MELO3C005730, MELO3C005754, MELO3C005763, MELO3C005784, MELO3C005804, MELO3C005824, MELO3C005935, MELO3C005936, MELO3C005955, MELO3C005956, MELO3C006004, MELO3C006010, MELO3C006036,
MELO3C006052, MELO3C006066, MELO3C006105, MELO3C006131, MELO3C006149, MELO3C006159, MELO3C006195, MELO3C006201, MELO3C006226, MELO3C006239, MELO3C006299, MELO3C006347, MELO3C006415, MELO3C006453, MELO3C006493, MELO3C006501, MELO3C006511, MELO3C006615, MELO3C006620, MELO3C006645, MELO3C006681, MELO3C006702, MELO3C006776, MELO3C006795, MELO3C006860,
MELO3C006862, MELO3C006884, MELO3C006960, MELO3C006982, MELO3C006983, MELO3C007019, MELO3C007032, MELO3C007061, MELO3C007062, MELO3C007066, MELO3C007083, MELO3C007119, MELO3C007125, MELO3C007128, MELO3C007163, MELO3C007166, MELO3C007182, MELO3C007200, MELO3C007214, MELO3C007235, MELO3C007237, MELO3C007265, MELO3C007266, MELO3C007296, MELO3C007323,
MELO3C007333, MELO3C007344, MELO3C007362, MELO3C007387, MELO3C007422, MELO3C007435, MELO3C007461, MELO3C007478, MELO3C007506, MELO3C007519, MELO3C007522, MELO3C007525, MELO3C007548, MELO3C007572, MELO3C007611, MELO3C007635, MELO3C007694, MELO3C007716, MELO3C007717, MELO3C007729, MELO3C007756, MELO3C007759, MELO3C007769, MELO3C007772, MELO3C007784,
MELO3C007787, MELO3C007798, MELO3C007800, MELO3C007814, MELO3C007841, MELO3C007871, MELO3C007888, MELO3C007897, MELO3C007917, MELO3C008049, MELO3C008051, MELO3C008091, MELO3C008104, MELO3C008110, MELO3C008152, MELO3C008166, MELO3C008169, MELO3C008214, MELO3C008236, MELO3C008261, MELO3C008265, MELO3C008266, MELO3C008281, MELO3C008287, MELO3C008289,
MELO3C008344, MELO3C008350, MELO3C008367, MELO3C008371, MELO3C008376, MELO3C008382, MELO3C008393, MELO3C008398, MELO3C008400, MELO3C008404, MELO3C008421, MELO3C008431, MELO3C008456, MELO3C008500, MELO3C008501, MELO3C008521, MELO3C008530, MELO3C008551, MELO3C008560, MELO3C008582, MELO3C008599, MELO3C008643, MELO3C008666, MELO3C008705, MELO3C008747,
MELO3C008789, MELO3C008798, MELO3C008846, MELO3C008879, MELO3C008897, MELO3C008911, MELO3C008931, MELO3C008941, MELO3C008967, MELO3C008982, MELO3C009007, MELO3C009015, MELO3C009020, MELO3C009068, MELO3C009110, MELO3C009148, MELO3C009151, MELO3C009160, MELO3C009167, MELO3C009179, MELO3C009189, MELO3C009198, MELO3C009207, MELO3C009287, MELO3C009362,
MELO3C009380, MELO3C009386, MELO3C009397, MELO3C009422, MELO3C009435, MELO3C009452, MELO3C009458, MELO3C009478, MELO3C009510, MELO3C009541, MELO3C009559, MELO3C009581, MELO3C009587, MELO3C009610, MELO3C009630, MELO3C009647, MELO3C009681, MELO3C009699, MELO3C009704, MELO3C009729, MELO3C009734, MELO3C009758, MELO3C009785, MELO3C009789, MELO3C009798,
MELO3C009817, MELO3C009847, MELO3C009849, MELO3C009946, MELO3C009955, MELO3C009968, MELO3C009972, MELO3C010007, MELO3C010014, MELO3C010026, MELO3C010029, MELO3C010031, MELO3C010032, MELO3C010039, MELO3C010090, MELO3C010190, MELO3C010236, MELO3C010249, MELO3C010280, MELO3C010335, MELO3C010379, MELO3C010409, MELO3C010473, MELO3C010491, MELO3C010496,
MELO3C010530, MELO3C010617, MELO3C010639, MELO3C010684, MELO3C010715, MELO3C010789, MELO3C010817, MELO3C010843, MELO3C010858, MELO3C010878, MELO3C010897, MELO3C010949, MELO3C010966, MELO3C011000, MELO3C011021, MELO3C011049, MELO3C011060, MELO3C011063, MELO3C011075, MELO3C011134, MELO3C011172, MELO3C011198, MELO3C011217, MELO3C011283, MELO3C011291,
MELO3C011292, MELO3C011298, MELO3C011327, MELO3C011351, MELO3C011365, MELO3C011386, MELO3C011392, MELO3C011400, MELO3C011409, MELO3C011412, MELO3C011455, MELO3C011474, MELO3C011502, MELO3C011526, MELO3C011527, MELO3C011604, MELO3C011616, MELO3C011624, MELO3C011634, MELO3C011637, MELO3C011683, MELO3C011696, MELO3C011698, MELO3C011718, MELO3C011726,
MELO3C011737, MELO3C011760, MELO3C011852, MELO3C011855, MELO3C011856, MELO3C011883, MELO3C011909, MELO3C011916, MELO3C011961, MELO3C011968, MELO3C011977, MELO3C012006, MELO3C012094, MELO3C012099, MELO3C012129, MELO3C012131, MELO3C012181, MELO3C012196, MELO3C012200, MELO3C012238, MELO3C012269, MELO3C012293, MELO3C012298, MELO3C012329, MELO3C012330,
MELO3C012334, MELO3C012424, MELO3C012455, MELO3C012460, MELO3C012485, MELO3C012512, MELO3C012536, MELO3C012554, MELO3C012585, MELO3C012628, MELO3C012680, MELO3C012720, MELO3C012735, MELO3C012746, MELO3C012776, MELO3C012854, MELO3C012876, MELO3C012882, MELO3C012884, MELO3C012943, MELO3C012956, MELO3C012968, MELO3C012992, MELO3C013009, MELO3C013015,
MELO3C013044, MELO3C013061, MELO3C013087, MELO3C013123, MELO3C013133, MELO3C013162, MELO3C013191, MELO3C013205, MELO3C013212, MELO3C013237, MELO3C013243, MELO3C013276, MELO3C013308, MELO3C013377, MELO3C013385, MELO3C013389, MELO3C013486, MELO3C013501, MELO3C013504, MELO3C013570, MELO3C013577, MELO3C013600, MELO3C013615, MELO3C013635, MELO3C013647,
MELO3C013670, MELO3C013703, MELO3C013719, MELO3C013758, MELO3C013799, MELO3C013818, MELO3C013824, MELO3C013835, MELO3C013843, MELO3C013868, MELO3C013892, MELO3C013904, MELO3C013934, MELO3C014001, MELO3C014079, MELO3C014082, MELO3C014145, MELO3C014160, MELO3C014167, MELO3C014215, MELO3C014219, MELO3C014221, MELO3C014237, MELO3C014238, MELO3C014254,
MELO3C014275, MELO3C014284, MELO3C014296, MELO3C014351, MELO3C014371, MELO3C014380, MELO3C014405, MELO3C014408, MELO3C014424, MELO3C014455, MELO3C014472, MELO3C014487, MELO3C014518, MELO3C014529, MELO3C014601, MELO3C014618, MELO3C014652, MELO3C014656, MELO3C014679, MELO3C014692, MELO3C014707, MELO3C014714, MELO3C014733, MELO3C014794, MELO3C014851,
MELO3C014856, MELO3C014899, MELO3C014916, MELO3C014930, MELO3C014971, MELO3C015029, MELO3C015032, MELO3C015074, MELO3C015098, MELO3C015139, MELO3C015223, MELO3C015240, MELO3C015247, MELO3C015248, MELO3C015274, MELO3C015278, MELO3C015291, MELO3C015307, MELO3C015315, MELO3C015317, MELO3C015343, MELO3C015351, MELO3C015396, MELO3C015430, MELO3C015453,
MELO3C015465, MELO3C015492, MELO3C015523, MELO3C015674, MELO3C015737, MELO3C015758, MELO3C015786, MELO3C015805, MELO3C015819, MELO3C015821, MELO3C015871, MELO3C015918, MELO3C015992, MELO3C016018, MELO3C016053, MELO3C016062, MELO3C016109, MELO3C016159, MELO3C016169, MELO3C016195, MELO3C016201, MELO3C016215, MELO3C016234, MELO3C016237, MELO3C016244,
MELO3C016267, MELO3C016300, MELO3C016308, MELO3C016317, MELO3C016369, MELO3C016377, MELO3C016388, MELO3C016417, MELO3C016440, MELO3C016456, MELO3C016473, MELO3C016496, MELO3C016508, MELO3C016608, MELO3C016661, MELO3C016734, MELO3C016753, MELO3C016763, MELO3C016775, MELO3C016810, MELO3C016817, MELO3C016820, MELO3C016842, MELO3C016854, MELO3C016864,
MELO3C016868, MELO3C016888, MELO3C016912, MELO3C016941, MELO3C016942, MELO3C016980, MELO3C016996, MELO3C017014, MELO3C017024, MELO3C017071, MELO3C017072, MELO3C017109, MELO3C017126, MELO3C017137, MELO3C017165, MELO3C017167, MELO3C017193, MELO3C017231, MELO3C017232, MELO3C017317, MELO3C017330, MELO3C017353, MELO3C017359, MELO3C017390, MELO3C017423,
MELO3C017458, MELO3C017480, MELO3C017486, MELO3C017540, MELO3C017571, MELO3C017588, MELO3C017591, MELO3C017592, MELO3C017627, MELO3C017640, MELO3C017665, MELO3C017674, MELO3C017694, MELO3C017717, MELO3C017774, MELO3C017780, MELO3C017783, MELO3C017796, MELO3C017857, MELO3C017867, MELO3C017887, MELO3C017891, MELO3C017913, MELO3C017951, MELO3C018013,
MELO3C018028, MELO3C018031, MELO3C018036, MELO3C018081, MELO3C018121, MELO3C018132, MELO3C018169, MELO3C018181, MELO3C018202, MELO3C018216, MELO3C018217, MELO3C018220, MELO3C018334, MELO3C018349, MELO3C018376, MELO3C018409, MELO3C018463, MELO3C018488, MELO3C018496, MELO3C018511, MELO3C018523, MELO3C018545, MELO3C018560, MELO3C018572, MELO3C018582,
MELO3C018611, MELO3C018616, MELO3C018662, MELO3C018683, MELO3C018730, MELO3C018731, MELO3C018848, MELO3C018899, MELO3C018938, MELO3C018955, MELO3C018956, MELO3C019066, MELO3C019092, MELO3C019096, MELO3C019097, MELO3C019133, MELO3C019167, MELO3C019177, MELO3C019179, MELO3C019185, MELO3C019191, MELO3C019202, MELO3C019229, MELO3C019273, MELO3C019288,
MELO3C019302, MELO3C019336, MELO3C019346, MELO3C019404, MELO3C019445, MELO3C019448, MELO3C019456, MELO3C019465, MELO3C019495, MELO3C019521, MELO3C019560, MELO3C019568, MELO3C019578, MELO3C019587, MELO3C019629, MELO3C019649, MELO3C019661, MELO3C019675, MELO3C019694, MELO3C019706, MELO3C019774, MELO3C019801, MELO3C019878, MELO3C019882, MELO3C019918,
MELO3C019926, MELO3C019943, MELO3C019975, MELO3C019987, MELO3C019992, MELO3C019994, MELO3C020008, MELO3C020009, MELO3C020057, MELO3C020077, MELO3C020118, MELO3C020124, MELO3C020171, MELO3C020199, MELO3C020241, MELO3C020245, MELO3C020286, MELO3C020289, MELO3C020303, MELO3C020321, MELO3C020331, MELO3C020347, MELO3C020351, MELO3C020368, MELO3C020369,
MELO3C020376, MELO3C020393, MELO3C020394, MELO3C020451, MELO3C020481, MELO3C020527, MELO3C020556, MELO3C020558, MELO3C020564, MELO3C020585, MELO3C020610, MELO3C020626, MELO3C020679, MELO3C020745, MELO3C020772, MELO3C020843, MELO3C020850, MELO3C020894, MELO3C020899, MELO3C020910, MELO3C020911, MELO3C020952, MELO3C021001, MELO3C021037, MELO3C021050,
MELO3C021061, MELO3C021106, MELO3C021129, MELO3C021135, MELO3C021164, MELO3C021219, MELO3C021303, MELO3C021344, MELO3C021351, MELO3C021416, MELO3C021494, MELO3C021499, MELO3C021500, MELO3C021509, MELO3C021570, MELO3C021580, MELO3C021585, MELO3C021671, MELO3C021695, MELO3C021714, MELO3C021744, MELO3C021750, MELO3C021756, MELO3C021800, MELO3C021802,
MELO3C021842, MELO3C021886, MELO3C021928, MELO3C021943, MELO3C021982, MELO3C022037, MELO3C022039, MELO3C022054, MELO3C022093, MELO3C022096, MELO3C022123, MELO3C022138, MELO3C022155, MELO3C022172, MELO3C022179, MELO3C022184, MELO3C022194, MELO3C022203, MELO3C022267, MELO3C022289, MELO3C022292, MELO3C022303, MELO3C022318, MELO3C022343, MELO3C022389,
MELO3C022395, MELO3C022424, MELO3C022444, MELO3C022461, MELO3C022462, MELO3C022475, MELO3C022483, MELO3C022498, MELO3C022537, MELO3C022633, MELO3C022641, MELO3C022644, MELO3C022751, MELO3C022801, MELO3C022858, MELO3C022876, MELO3C022947, MELO3C022970, MELO3C022976, MELO3C022985, MELO3C023012, MELO3C023050, MELO3C023057, MELO3C023079, MELO3C023080,
MELO3C023207, MELO3C023221, MELO3C023225, MELO3C023248, MELO3C023254, MELO3C023268, MELO3C023314, MELO3C023344, MELO3C023365, MELO3C023396, MELO3C023409, MELO3C023414, MELO3C023437, MELO3C023458, MELO3C023464, MELO3C023465, MELO3C023521, MELO3C023617, MELO3C023638, MELO3C023657, MELO3C023665, MELO3C023695, MELO3C023707, MELO3C023777, MELO3C023796,
MELO3C023814, MELO3C023840, MELO3C023890, MELO3C023954, MELO3C023956, MELO3C023972, MELO3C023984, MELO3C024001, MELO3C024019, MELO3C024022, MELO3C024066, MELO3C024095, MELO3C024101, MELO3C024116, MELO3C024199, MELO3C024208, MELO3C024214, MELO3C024264, MELO3C024278, MELO3C024287, MELO3C024291, MELO3C024308, MELO3C024356, MELO3C024367, MELO3C024379,
MELO3C024438, MELO3C024439, MELO3C024446, MELO3C024459, MELO3C024471, MELO3C024486, MELO3C024535, MELO3C024571, MELO3C024576, MELO3C024656, MELO3C024681, MELO3C024781, MELO3C024821, MELO3C024833, MELO3C024842, MELO3C024897, MELO3C024920, MELO3C024957, MELO3C024983, MELO3C025081, MELO3C025105, MELO3C025108, MELO3C025130, MELO3C025203, MELO3C025233,
MELO3C025268, MELO3C025305, MELO3C025346, MELO3C025359, MELO3C025439, MELO3C025446, MELO3C025461, MELO3C025480, MELO3C025496, MELO3C025506, MELO3C025525, MELO3C025543, MELO3C025605, MELO3C025668, MELO3C025687, MELO3C025701, MELO3C025724, MELO3C025735, MELO3C025757, MELO3C025785, MELO3C025855, MELO3C025875, MELO3C025877, MELO3C025885, MELO3C026020,
MELO3C026035, MELO3C026042, MELO3C026087, MELO3C026091, MELO3C026135, MELO3C026148, MELO3C026214, MELO3C026255, MELO3C026256, MELO3C026257, MELO3C026304, MELO3C026396, MELO3C026448, MELO3C026519, MELO3C026529, MELO3C026531, MELO3C026546, MELO3C026560, MELO3C026564, MELO3C026588, MELO3C026602, MELO3C026649, MELO3C026684, MELO3C026787, MELO3C026832,
MELO3C026833, MELO3C026859, MELO3C026869, MELO3C026914, MELO3C026920, MELO3C026942, MELO3C026952, MELO3C026964, MELO3C027013, MELO3C027033, MELO3C027035, MELO3C027070, MELO3C027081, MELO3C027083, MELO3C027113, MELO3C027117, MELO3C027180, MELO3C027239, MELO3C027285, MELO3C027315, MELO3C027319, MELO3C027324, MELO3C027392, MELO3C027411, MELO3C027423

Regulon: MELO3C022316 targets
